Organism: Ralstonia insidiosa. Proteins placed by automatic annotation (unreviewed entries).

Sub-pathway: 1-deoxy-D-xylulose 5-phosphate from D-glyceraldehyde 3-phosphate and pyruvate
Step 1 of 1: 1-deoxy-D-xylulose-5-phosphate synthase (EC 2.2.1.7). Genes: dxs (A9Y76_04240, A0A191ZUG0)
  D-glyceraldehyde 3-phosphate + pyruvate + H(+) = 1-deoxy-D-xylulose 5-phosphate + CO2 [RHEA:12605]

Pathway: 1-deoxy-D-xylulose 5-phosphate biosynthesis (metabolic intermediate biosynthesis) in Ralstonia insidiosa.
